MapMan bin: Protein biosynthesis > ribosome biogenesis > small ribosomal subunit (SSU) > SSU processome > pre-40S ribosomal subunit nuclear assembly
Species: Calamus simplicifolius
Database: MapMan bin assignment (PLAZA 5.0)
Identifier: 17.1.3.2.1
Parent bin: Protein biosynthesis > ribosome biogenesis > small ribosomal subunit (SSU) > SSU processome
Child terms with annotated genes: Protein biosynthesis > ribosome biogenesis > small ribosomal subunit (SSU) > SSU processome > pre-40S ribosomal subunit nuclear assembly > MPP10 module (4); Protein biosynthesis > ribosome biogenesis > small ribosomal subunit (SSU) > SSU processome > pre-40S ribosomal subunit nuclear assembly > assembly factor (UTP7) (1); Protein biosynthesis > ribosome biogenesis > small ribosomal subunit (SSU) > SSU processome > pre-40S ribosomal subunit nuclear assembly > assembly factor (UTP14) (1); Protein biosynthesis > ribosome biogenesis > small ribosomal subunit (SSU) > SSU processome > pre-40S ribosomal subunit nuclear assembly > assembly factor (UTP11) (2); Protein biosynthesis > ribosome biogenesis > small ribosomal subunit (SSU) > SSU processome > pre-40S ribosomal subunit nuclear assembly > assembly factor (NOC4) (1); Protein biosynthesis > ribosome biogenesis > small ribosomal subunit (SSU) > SSU processome > pre-40S ribosomal subunit nuclear assembly > assembly factor (FAP7) (2); Protein biosynthesis > ribosome biogenesis > small ribosomal subunit (SSU) > SSU processome > pre-40S ribosomal subunit nuclear assembly > UtpA module (4); Protein biosynthesis > ribosome biogenesis > small ribosomal subunit (SSU) > SSU processome > pre-40S ribosomal subunit nuclear assembly > UtpB module (4); Protein biosynthesis > ribosome biogenesis > small ribosomal subunit (SSU) > SSU processome > pre-40S ribosomal subunit nuclear assembly > UtpC module (2); Protein biosynthesis > ribosome biogenesis > small ribosomal subunit (SSU) > SSU processome > pre-40S ribosomal subunit nuclear assembly > assembly factor (UTP2/NOP14) (1); Protein biosynthesis > ribosome biogenesis > small ribosomal subunit (SSU) > SSU processome > pre-40S ribosomal subunit nuclear assembly > assembly factor (Sof1) (1); Protein biosynthesis > ribosome biogenesis > small ribosomal subunit (SSU) > SSU processome > pre-40S ribosomal subunit nuclear assembly > assembly factor (Rrp9/YAO1) (2); Protein biosynthesis > ribosome biogenesis > small ribosomal subunit (SSU) > SSU processome > pre-40S ribosomal subunit nuclear assembly > assembly factor (RRP5) (1)

Protein biosynthesis > ribosome biogenesis > small ribosomal subunit (SSU) > SSU processome > pre-40S ribosomal subunit nuclear assembly > MPP10 module (4):
CALSI_Maker00013223, CALSI_Maker00023559, CALSI_Maker00032623, CALSI_Maker00034261

Protein biosynthesis > ribosome biogenesis > small ribosomal subunit (SSU) > SSU processome > pre-40S ribosomal subunit nuclear assembly > assembly factor (UTP7) (1):
CALSI_Maker00024224

Protein biosynthesis > ribosome biogenesis > small ribosomal subunit (SSU) > SSU processome > pre-40S ribosomal subunit nuclear assembly > assembly factor (UTP14) (1):
CALSI_Maker00026330

Protein biosynthesis > ribosome biogenesis > small ribosomal subunit (SSU) > SSU processome > pre-40S ribosomal subunit nuclear assembly > assembly factor (UTP11) (2):
CALSI_Maker00004269, CALSI_Maker00011439

Protein biosynthesis > ribosome biogenesis > small ribosomal subunit (SSU) > SSU processome > pre-40S ribosomal subunit nuclear assembly > assembly factor (NOC4) (1):
CALSI_Maker00015617

Protein biosynthesis > ribosome biogenesis > small ribosomal subunit (SSU) > SSU processome > pre-40S ribosomal subunit nuclear assembly > assembly factor (FAP7) (2):
CALSI_Maker00031641 CALSI_Maker00009505

Protein biosynthesis > ribosome biogenesis > small ribosomal subunit (SSU) > SSU processome > pre-40S ribosomal subunit nuclear assembly > UtpA module (4):
CALSI_Maker00010277, CALSI_Maker00016784, CALSI_Maker00028917, CALSI_Maker00037627

Protein biosynthesis > ribosome biogenesis > small ribosomal subunit (SSU) > SSU processome > pre-40S ribosomal subunit nuclear assembly > UtpB module (4):
CALSI_Maker00026378, CALSI_Maker00045363, CALSI_Maker00050542, CALSI_Maker00050861

Protein biosynthesis > ribosome biogenesis > small ribosomal subunit (SSU) > SSU processome > pre-40S ribosomal subunit nuclear assembly > UtpC module (2):
CALSI_Maker00008312, CALSI_Maker00013898

Protein biosynthesis > ribosome biogenesis > small ribosomal subunit (SSU) > SSU processome > pre-40S ribosomal subunit nuclear assembly > assembly factor (UTP2/NOP14) (1):
CALSI_Maker00045540

Protein biosynthesis > ribosome biogenesis > small ribosomal subunit (SSU) > SSU processome > pre-40S ribosomal subunit nuclear assembly > assembly factor (Sof1) (1):
CALSI_Maker00018659

Protein biosynthesis > ribosome biogenesis > small ribosomal subunit (SSU) > SSU processome > pre-40S ribosomal subunit nuclear assembly > assembly factor (Rrp9/YAO1) (2):
CALSI_Maker00043668, CALSI_Maker00045846

Protein biosynthesis > ribosome biogenesis > small ribosomal subunit (SSU) > SSU processome > pre-40S ribosomal subunit nuclear assembly > assembly factor (RRP5) (1):
CALSI_Maker00031018
